XMP biosynthesis via de novo pathway in Anaeromicropila populeti

Class: Purine metabolism. Proteins placed by automatic annotation (unreviewed entries).

Sub-pathway: XMP from IMP
Step 1 of 1: IMP dehydrogenase (EC 1.1.1.205). Genes: guaB (SAMN05661086_02576, A0A1I6KQ80)
  IMP + NAD(+) + H2O = XMP + NADH + H(+) [RHEA:11708]
